Organism: Streptomyces scopuliridis RB72. Proteins placed by automatic annotation (unreviewed entries).

Member: thymidylate synthase (FAD) (EC 2.1.1.148). Genes: thyX (Y717_15125, A0A2T7T4T7)
  dUMP + (6R)-5,10-methylene-5,6,7,8-tetrahydrofolate + NADPH + H(+) = dTMP + (6S)-5,6,7,8-tetrahydrofolate + NADP(+) [RHEA:29043]

Pathway: dTTP biosynthesis (pyrimidine metabolism) in Streptomyces scopuliridis RB72.
